Organism: Mycolicibacterium alvei. Proteins placed by automatic annotation (unreviewed entries).

Sub-pathway: 7,8-diaminononanoate from 8-amino-7-oxononanoate (SAM route)
Step 1 of 1: adenosylmethionine--8-amino-7-oxononanoate transaminase (EC 2.6.1.62). Genes: bioA (MALV_09540, A0A6N4UN20)
  (8S)-8-amino-7-oxononanoate + S-adenosyl-L-methionine = S-adenosyl-4-methylsulfanyl-2-oxobutanoate + (7R,8S)-7,8-diammoniononanoate [RHEA:16861]

Sub-pathway: biotin from 7,8-diaminononanoate
Step 1 of 2: dethiobiotin synthase (EC 6.3.3.3). Genes: bioD (MALV_09520, A0A6N4UQA3)
  (7R,8S)-7,8-diammoniononanoate + CO2 + ATP = (4R,5S)-dethiobiotin + ADP + phosphate + 3 H(+) [RHEA:15805]
Step 2 of 2: biotin synthase (EC 2.8.1.6). Genes: bioB (MALV_09480, A0A6N4UPM9)
  (4R,5S)-dethiobiotin + (sulfur carrier)-SH + 2 reduced [2Fe-2S]-[ferredoxin] + 2 S-adenosyl-L-methionine = (sulfur carrier)-H + biotin + 2 5'-deoxyadenosine + 2 L-methionine + 2 oxidized [2Fe-2S]-[ferredoxin] [RHEA:22060]

Pathway: biotin biosynthesis (cofactor biosynthesis) in Mycolicibacterium alvei.
